Glycerolipid metabolism - Candidatus Profftia lariciata
KEGG pathway plar00561
Organism: Candidatus Profftia lariciata (Prokaryotes > Bacteria > Enterobacteria > Profftia)
The steps and any description are KEGG's general ones. This genome's genes are matched to them by orthology.
Class: Metabolism > Lipid metabolism

Reactions
sn-Glycerol 3-phosphate => 1-Acyl-sn-glycerol 3-phosphate. sn-Glycerol 3-phosphate + Acyl-CoA <=> 1-Acyl-sn-glycerol 3-phosphate + CoA (R00851, EC 2.3.1.15). Catalysed by glycerol-3-phosphate O-acyltransferase: plsB (GII40_00377).
1-Acyl-sn-glycerol 3-phosphate => Phosphatidate. Phosphatidate + CoA <=> 1-Acyl-sn-glycerol 3-phosphate + Acyl-CoA (R02241, EC 2.3.1.51). Catalysed by 1-acyl-sn-glycerol-3-phosphate acyltransferase: plsC (GII40_00162).
Acyl-[acyl-carrier protein] => Acyl phosphate. Acyl-[acyl-carrier protein] + Orthophosphate <=> Acyl phosphate + Acyl-carrier protein (R12240, EC 2.3.1.274). Catalysed by phosphate acyltransferase: plsX (GII40_00495).
